Organism: Zea mays
Source: MapMan bin assignment (MapMan store resource 537)

Genes assigned to this bin (14):
LOC100191578, LOC100283705, LOC100284952, Zm00001d010931, LOC100284839, LOC100193926, Zm00001d041921, LOC103640805, LOC100192607, LOC101027228, Zm00001d041393, LOC100282538, LOC100282800, LOC100285616

MapMan bin: Multi-process regulation > calcium-dependent signalling > CBL-CIPK calcium sensor and kinase complex > calcium sensor (CBL)
Identifier: 27.8.6.1
Parent bin: Multi-process regulation > calcium-dependent signalling > CBL-CIPK calcium sensor and kinase complex
